Lipoprotein biosynthesis (diacylglyceryl transfer) in Leptospira weilii str. UI 13098

Class: Protein modification. Proteins placed by automatic annotation (unreviewed entries).

Member: phosphatidylglycerol--prolipoprotein diacylglyceryl transferase (EC 2.5.1.145). Genes: lgt (LEP1GSC108_0456, M6QGS2)
  L-cysteinyl-[prolipoprotein] + a 1,2-diacyl-sn-glycero-3-phospho-(1'-sn-glycerol) = an S-1,2-diacyl-sn-glyceryl-L-cysteinyl-[prolipoprotein] + sn-glycerol 1-phosphate + H(+) [RHEA:56712]
